L-lysine biosynthesis via DAP pathway in Candidatus Weimeria bifida

Class: Amino-acid biosynthesis. Proteins placed by automatic annotation (unreviewed entries).

Sub-pathway: (S)-tetrahydrodipicolinate from L-aspartate
Step 1 of 4: aspartate kinase (EC 2.7.2.4). Genes: FRC54_11115 (A0A6N7J195)
  L-aspartate + ATP = 4-phospho-L-aspartate + ADP [RHEA:23776]
Step 3 of 4: 4-hydroxy-tetrahydrodipicolinate synthase (EC 4.3.3.7). Genes: dapA (FRC54_03495, A0A6N7IXI1)
  L-aspartate 4-semialdehyde + pyruvate = (2S,4S)-4-hydroxy-2,3,4,5-tetrahydrodipicolinate + H2O + H(+) [RHEA:34171]
Step 4 of 4: 4-hydroxy-tetrahydrodipicolinate reductase (EC 1.17.1.8). Genes: dapB (FRC54_03500, A0A6N7IZK5)
  (S)-2,3,4,5-tetrahydrodipicolinate + NAD(+) + H2O = (2S,4S)-4-hydroxy-2,3,4,5-tetrahydrodipicolinate + NADH + H(+) [RHEA:35323]
  (S)-2,3,4,5-tetrahydrodipicolinate + NADP(+) + H2O = (2S,4S)-4-hydroxy-2,3,4,5-tetrahydrodipicolinate + NADPH + H(+) [RHEA:35331]

Sub-pathway: LL-2,6-diaminopimelate from (S)-tetrahydrodipicolinate (aminotransferase route)
Step 1 of 1: LL-diaminopimelate aminotransferase (EC 2.6.1.83). Genes: dapL (FRC54_02270, A0A6N7IYX1)
  (2S,6S)-2,6-diaminopimelate + 2-oxoglutarate = (S)-2,3,4,5-tetrahydrodipicolinate + L-glutamate + H2O + H(+) [RHEA:23988]

Sub-pathway: DL-2,6-diaminopimelate from LL-2,6-diaminopimelate
Step 1 of 1: diaminopimelate epimerase (EC 5.1.1.7). Genes: dapF (FRC54_02275, A0A6N7IZN9)
  (2S,6S)-2,6-diaminopimelate = meso-2,6-diaminopimelate [RHEA:15393]
